Tetrahydrofolate interconversion in Hydrogenothermus marinus

Class: One-carbon metabolism. Proteins placed by automatic annotation (unreviewed entries).

Member: glycine hydroxymethyltransferase (EC 2.1.2.1). Genes: glyA (CLV39_0469, A0A3M0BKF5)
  (6R)-5,10-methylene-5,6,7,8-tetrahydrofolate + glycine + H2O = (6S)-5,6,7,8-tetrahydrofolate + L-serine [RHEA:15481]
Member: methylenetetrahydrofolate reductase (NADH) (EC 1.5.1.54); methylenetetrahydrofolate reductase [NAD(P)H] (EC 1.5.1.20). Genes: CLV39_0502 (A0A3M0C4L0)
  (6S)-5-methyl-5,6,7,8-tetrahydrofolate + NAD(+) = (6R)-5,10-methylene-5,6,7,8-tetrahydrofolate + NADH + H(+) [RHEA:19821]
Member: methylenetetrahydrofolate dehydrogenase (NADP(+)) (EC 1.5.1.5); methenyltetrahydrofolate cyclohydrolase (EC 3.5.4.9). Genes: folD (CLV39_0134, A0A3M0BJY3)
  (6R)-5,10-methylene-5,6,7,8-tetrahydrofolate + NADP(+) = (6R)-5,10-methenyltetrahydrofolate + NADPH [RHEA:22812]
  (6R)-5,10-methenyltetrahydrofolate + H2O = (6R)-10-formyltetrahydrofolate + H(+) [RHEA:23700]
